# Mismatch repair - Rhizobium oryzihabitans
KEGG pathway roy03430
Organism: Rhizobium oryzihabitans (Prokaryotes > Bacteria > Alphaproteobacteria > Rhizobium)
The steps and any description are KEGG's general ones. This genome's genes are matched to them by orthology.
Class: Genetic Information Processing > Replication and repair

Genes
  mutS (G3A56_09740): DNA mismatch repair protein MutS [K03555]
  mutL (G3A56_07585): DNA mismatch repair endonuclease MutL [K03572]
  G3A56_15610: UvrD-helicase domain-containing protein [K03657; EC 5.6.2.4]
  G3A56_24910: ATP-dependent helicase [K03657; EC 5.6.2.4]
  G3A56_10175: exodeoxyribonuclease VII large subunit [K03601; EC 3.1.11.6]
  G3A56_07090: exodeoxyribonuclease VII small subunit [K03602; EC 3.1.11.6]
  recJ (G3A56_03195): single-stranded-DNA-specific exonuclease RecJ [K07462; EC 3.1.-.-]
  G3A56_03505: single-stranded DNA-binding protein [K03111]
  G3A56_20325: single-stranded DNA-binding protein [K03111]
  G3A56_09955: DNA polymerase III subunit beta [K02338; EC 2.7.7.7]
  G3A56_11155: DNA polymerase III subunit gamma/tau [K02343; EC 2.7.7.7]
  G3A56_12040: DNA polymerase III subunit delta [K02340; EC 2.7.7.7]
  G3A56_03585: DNA polymerase III subunit delta' [K02341; EC 2.7.7.7]
  dnaQ (G3A56_11595): DNA polymerase III subunit epsilon [K02342; EC 2.7.7.7]
  G3A56_15535: 3'-5' exonuclease [K02342; EC 2.7.7.7]
  G3A56_17045: 3'-5' exonuclease [K02342; EC 2.7.7.7]
  G3A56_26670: hypothetical protein [K02342; EC 2.7.7.7]
  G3A56_05280: DNA polymerase III subunit chi [K02339; EC 2.7.7.7]
  ligA (G3A56_15510): NAD-dependent DNA ligase LigA [K01972; EC 6.5.1.2]
